# Flagellar assembly - Iocasia frigidifontis
KEGG pathway ifn02040
Organism: Iocasia frigidifontis (Prokaryotes > Bacteria > Clostridia > Iocasia)
Projected from a reference pathway through KEGG orthologs, so not all of it need apply to this organism.
Class: Cellular Processes > Cell motility

Genes:
fliE (GM661_02660): flagellar hook-basal body complex protein FliE [K02408]
fliF (GM661_02665): flagellar M-ring protein FliF [K02409]
fliG (GM661_02670): flagellar motor switch protein FliG [K02410]
GM661_02675: hypothetical protein [K02411]
fliI (GM661_02680): flagellar protein export ATPase FliI [K02412; EC 7.4.2.8]
GM661_02685: hypothetical protein [K02413]
GM661_02695: hypothetical protein [K02414]
GM661_02730: flagellar basal body-associated protein FliL [K02415]
fliM (GM661_02735): flagellar motor switch protein FliM [K02416]
fliY (GM661_02740): flagellar motor switch phosphatase FliY [K02417]
fliO (GM661_02745): flagellar biosynthetic protein FliO [K02418]
fliP (GM661_02750): flagellar type III secretion system pore protein FliP [K02419]
fliQ (GM661_02755): flagellar biosynthesis protein FliQ [K02420]
fliR (GM661_02760): flagellar type III secretion system protein FliR [K02421]
flhA (GM661_02770): flagellar biosynthesis protein FlhA [K02400]
flhB (GM661_02765): flagellar biosynthesis protein FlhB [K02401]
flgA (GM661_02830): flagellar basal body P-ring formation protein FlgA [K02386]
flgB (GM661_02650): flagellar basal body rod protein FlgB [K02387]
flgC (GM661_02655): flagellar basal body rod protein FlgC [K02388]
GM661_02700: flagellar hook capping protein [K02389]
GM661_12665: hypothetical protein [K02389]
GM661_02710: flagellar hook-basal body complex protein [K02390]
GM661_12655: flagellar hook-basal body complex protein [K02390]
flgF (GM661_02820): flagellar basal-body rod protein FlgF [K02391]
flgG (GM661_02825): flagellar basal-body rod protein FlgG [K02392]
GM661_02835: flagellar basal body L-ring protein FlgH [K02393]
flgI (GM661_02840): flagellar basal body P-ring protein FlgI [K02394]
GM661_02845: hypothetical protein [K02395]
flgK (GM661_02525): flagellar hook-associated protein FlgK [K02396]
flgK (GM661_12685): flagellar hook-associated protein FlgK [K02396]
flgL (GM661_02530): flagellar hook-associated protein 3 [K02397]
flgL (GM661_12680): flagellar hook-associated protein 3 [K02397]
GM661_02550: flagellin [K02406]
GM661_02560: flagellin FliC [K02406]
GM661_12640: hypothetical protein [K02406]
fliD (GM661_02555): flagellar filament capping protein FliD [K02407]
fliD (GM661_12630): flagellar filament capping protein FliD [K02407]
fliS (GM661_02505): flagellar export chaperone FliS [K02422]
fliS (GM661_12620): flagellar export chaperone FliS [K02422]
GM661_02720: motility protein A [K02556]
GM661_02725: OmpA family protein [K02557]
flgM (GM661_02495): flagellar biosynthesis anti-sigma factor FlgM [K02398]
flgM (GM661_12695): flagellar biosynthesis anti-sigma factor FlgM [K02398]
rpoD (GM661_08325): RNA polymerase sigma factor RpoD [K03086]
rpoD (GM661_12550): RNA polymerase sigma factor RpoD [K03086]
rpoN (GM661_03185): RNA polymerase factor sigma-54 [K03092]
GM661_02795: FliA/WhiG family RNA polymerase sigma factor [K02405]
